A KEGG organism pathway
Organism: Kosakonia pseudosacchari (Prokaryotes > Bacteria > Enterobacteria > Kosakonia)
Projected from a reference pathway through KEGG orthologs, so not all of it need apply to this organism.

Reaction sequence 1 (genes listed for only part of it)
1. GTP => Formamidopyrimidine nucleoside triphosphate. GTP + H2O <=> Formamidopyrimidine nucleoside triphosphate (R00428, EC 3.5.4.16). Catalysed by GTP cyclohydrolase IA: folE (IP581_15135).
2. Formamidopyrimidine nucleoside triphosphate => 2,5-Diaminopyrimidine nucleoside triphosphate. Formamidopyrimidine nucleoside triphosphate + H2O <=> 2,5-Diaminopyrimidine nucleoside triphosphate + Formate (R05046, EC 3.5.4.16). Catalysed by GTP cyclohydrolase IA: folE.
3. 2,5-Diaminopyrimidine nucleoside triphosphate <=> 2,5-Diamino-6-(5'-triphosphoryl-3',4'-trihydroxy-2'-oxopentyl)-amino-4-oxopyrimidine (R05048, EC 3.5.4.16). Catalysed by GTP cyclohydrolase IA: folE.
4. 2,5-Diamino-6-(5'-triphosphoryl-3',4'-trihydroxy-2'-oxopentyl)-amino-4-oxopyrimidine => 7,8-Dihydroneopterin 3'-triphosphate. 7,8-Dihydroneopterin 3'-triphosphate + H2O <=> 2,5-Diamino-6-(5'-triphosphoryl-3',4'-trihydroxy-2'-oxopentyl)-amino-4-oxopyrimidine (R04639, EC 3.5.4.16). Catalysed by GTP cyclohydrolase IA: folE.
5. 7,8-Dihydroneopterin 3'-triphosphate => Dihydroneopterin phosphate. 7,8-Dihydroneopterin 3'-triphosphate + H2O <=> Dihydroneopterin phosphate + Diphosphate (R04638, EC 3.6.1.67). Catalysed by dihydroneopterin triphosphate diphosphatase: nudB (IP581_13620), IP581_16075.
6. Dihydroneopterin phosphate => 7,8-Dihydroneopterin. Reaction R04621. No gene is listed for this step.
Alternative to steps 5-6: 7,8-Dihydroneopterin 3'-triphosphate => 7,8-Dihydroneopterin. 7,8-Dihydroneopterin 3'-triphosphate + 3 H2O <=> 7,8-Dihydroneopterin + 3 Orthophosphate (R04620, EC 3.1.3.1). Catalysed by alkaline phosphatase: phoA (IP581_04825).
7. 7,8-Dihydroneopterin => 6-(Hydroxymethyl)-7,8-dihydropterin. 7,8-Dihydroneopterin <=> Glycolaldehyde + 6-(Hydroxymethyl)-7,8-dihydropterin (R03504, EC 4.1.2.25). Catalysed by 7,8-dihydroneopterin aldolase/epimerase/oxygenase: folB (IP581_19815).
8. 6-(Hydroxymethyl)-7,8-dihydropterin => 6-Hydroxymethyl-7,8-dihydropterin diphosphate. ATP + 6-(Hydroxymethyl)-7,8-dihydropterin <=> AMP + 6-Hydroxymethyl-7,8-dihydropterin diphosphate (R03503, EC 2.7.6.3). Catalysed by 2-amino-4-hydroxy-6-hydroxymethyldihydropteridine diphosphokinase: folK (IP581_03960).
9. From the product of step 7: 6-(Hydroxymethyl)-7,8-dihydropterin => Dihydropteroate. 6-(Hydroxymethyl)-7,8-dihydropterin + 4-Aminobenzoate <=> Dihydropteroate + H2O (R03066, EC 2.5.1.15). Catalysed by dihydropteroate synthase: folP (IP581_20545).
10. From the product of step 8: 6-Hydroxymethyl-7,8-dihydropterin diphosphate => Dihydropteroate. 6-Hydroxymethyl-7,8-dihydropterin diphosphate + 4-Aminobenzoate <=> Diphosphate + Dihydropteroate (R03067, EC 2.5.1.15). Catalysed by dihydropteroate synthase: folP.
11. Dihydropteroate => Dihydrofolate. ATP + Dihydropteroate + L-Glutamate <=> ADP + Orthophosphate + Dihydrofolate (R02237, EC 6.3.2.12, 6.3.2.17). Catalysed by dihydrofolate synthase / folylpolyglutamate synthase: folC (IP581_15770).
12. Dihydrofolate <=> Tetrahydrofolate. Tetrahydrofolate + NAD+ <=> Dihydrofolate + NADH + H+ (R00936, EC 1.5.1.3). Catalysed by dihydrofolate reductase: folA (IP581_03540). Alternatively: Tetrahydrofolate + NADP+ <=> Dihydrofolate + NADPH + H+ (R00939, EC 1.5.1.3). Catalysed by dihydrofolate reductase: folA.

Reaction sequence 2
1. GTP => Formamidopyrimidine nucleoside triphosphate. Reaction R00428 (folE), as in step 1 of reaction sequence 1.
2. Formamidopyrimidine nucleoside triphosphate => 2,5-Diaminopyrimidine nucleoside triphosphate. Reaction R05046 (folE), as in step 2 of reaction sequence 1.
3. 2,5-Diaminopyrimidine nucleoside triphosphate => 2,5-Diamino-6-(5'-triphosphoryl-3',4'-trihydroxy-2'-oxopentyl)-amino-4-oxopyrimidine. Reaction R05048 (folE), as in step 3 of reaction sequence 1.
4. 2,5-Diamino-6-(5'-triphosphoryl-3',4'-trihydroxy-2'-oxopentyl)-amino-4-oxopyrimidine => 7,8-Dihydroneopterin 3'-triphosphate. Reaction R04639 (folE), as in step 4 of reaction sequence 1.
5. 7,8-Dihydroneopterin 3'-triphosphate => 6-Carboxy-5,6,7,8-tetrahydropterin. 7,8-Dihydroneopterin 3'-triphosphate + H2O <=> 6-Carboxy-5,6,7,8-tetrahydropterin + Acetaldehyde + Triphosphate (R09959, EC 4.1.2.50). Catalysed by 6-pyruvoyltetrahydropterin/6-carboxytetrahydropterin synthase: queD (IP581_04475).
6. 6-Carboxy-5,6,7,8-tetrahydropterin => 7-Carboxy-7-carbaguanine. 6-Carboxy-5,6,7,8-tetrahydropterin <=> 7-Carboxy-7-carbaguanine + Ammonia (R10002, EC 4.3.99.3). Catalysed by 7-carboxy-7-deazaguanine synthase: queE (IP581_04465).
7. 7-Carboxy-7-carbaguanine => 7-Cyano-7-carbaguanine. 2 ATP + Ammonia + 7-Carboxy-7-carbaguanine <=> 2 AMP + 2 Diphosphate + 7-Cyano-7-carbaguanine (R09978, EC 6.3.4.20). Catalysed by 7-cyano-7-deazaguanine synthase: queC (IP581_05180).
8. 7-Cyano-7-carbaguanine => 7-Aminomethyl-7-carbaguanine. 7-Aminomethyl-7-carbaguanine + 2 NADP+ <=> 7-Cyano-7-carbaguanine + 2 NADPH + 2 H+ (R07605, EC 1.7.1.13). Catalysed by 7-cyano-7-deazaguanine reductase: queF (IP581_04375).

Reaction sequence 3
1. GTP => (8S)-3',8-Cyclo-7,8-dihydroguanosine 5'-triphosphate. GTP + S-Adenosyl-L-methionine + Reduced acceptor <=> (8S)-3',8-Cyclo-7,8-dihydroguanosine 5'-triphosphate + 5'-Deoxyadenosine + L-Methionine + Acceptor (R09394, EC 4.1.99.22). Catalysed by GTP 3',8-cyclase: moaA (IP581_06995).
2. (8S)-3',8-Cyclo-7,8-dihydroguanosine 5'-triphosphate => Precursor Z. (8S)-3',8-Cyclo-7,8-dihydroguanosine 5'-triphosphate + H2O <=> Precursor Z + Diphosphate (R11372, EC 4.6.1.17). Catalysed by cyclic pyranopterin monophosphate synthase: moaC (IP581_07005).
3. Precursor Z => Molybdopterin. Precursor Z + 2 Thiocarboxy-[sulfur-carrier protein] <=> Molybdopterin + 2 Sulfur-carrier protein (R09395, EC 2.8.1.12). Catalysed by molybdopterin synthase catalytic subunit: moaE (IP581_07015).
4. Molybdopterin => Adenylated molybdopterin. ATP + Molybdopterin <=> Diphosphate + Adenylated molybdopterin (R09726, EC 2.7.7.75). Catalysed by molybdopterin adenylyltransferase: moaB (IP581_07000); molybdopterin adenylyltransferase: mog (IP581_03430).
5. Adenylated molybdopterin => Molybdoenzyme molybdenum cofactor. Adenylated molybdopterin + Molybdate <=> Molybdoenzyme molybdenum cofactor + AMP + H2O (R09735, EC 2.10.1.1). Catalysed by molybdopterin molybdotransferase: moeA (IP581_07275).

Further reactions
GTP => 2,5-Diamino-6-(5-phospho-D-ribosylamino)pyrimidin-4(3H)-one. GTP + 4 H2O <=> Formate + 2,5-Diamino-6-(5-phospho-D-ribosylamino)pyrimidin-4(3H)-one + 2 Orthophosphate (R00425, EC 3.5.4.25). Catalysed by GTP cyclohydrolase II: ribA (IP581_12150).
7,8-Dihydroneopterin 3'-triphosphate => 6-Pyruvoyltetrahydropterin. 7,8-Dihydroneopterin 3'-triphosphate <=> 6-Pyruvoyltetrahydropterin + Triphosphate (R04286, EC 4.2.3.12). Catalysed by 6-pyruvoyltetrahydropterin/6-carboxytetrahydropterin synthase: queD.
7,8-Dihydroneopterin => 7,8-Dihydroxanthopterin. 7,8-Dihydroneopterin + Oxygen <=> 7,8-Dihydroxanthopterin + Formate + Glycolaldehyde (R11037, EC 1.13.11.81). Catalysed by 7,8-dihydroneopterin aldolase/epimerase/oxygenase: folB.
7,8-Dihydroneopterin <=> 7,8-Dihydromonapterin (R11073, EC 5.1.99.8). Catalysed by 7,8-dihydroneopterin aldolase/epimerase/oxygenase: folB.
Dihydrofolate <=> Folate. Dihydrofolate + NAD+ <=> Folate + NADH + H+ (R02235, EC 1.5.1.3). Catalysed by dihydrofolate reductase: folA.
Folate => Tetrahydrofolate. Tetrahydrofolate + 2 NAD+ <=> Folate + 2 NADH + 2 H+ (R00937, EC 1.5.1.3). Catalysed by dihydrofolate reductase: folA.
Tetrahydrofolate <=> THF-L-glutamate. ATP + Tetrahydrofolate + L-Glutamate <=> ADP + Orthophosphate + THF-L-glutamate (R00942, EC 6.3.2.17). Catalysed by dihydrofolate synthase / folylpolyglutamate synthase: folC.
Folate => Tetrahydrofolate. Tetrahydrofolate + 2 NADP+ <=> Folate + 2 NADPH + 2 H+ (R00940, EC 1.5.1.3). Catalysed by dihydrofolate reductase: folA.
Dihydrofolate <=> Folate. Dihydrofolate + NADP+ <=> Folate + NADPH + H+ (R02236, EC 1.5.1.3). Catalysed by dihydrofolate reductase: folA.
7,8-Dihydrobiopterin => Tetrahydrobiopterin. Tetrahydrobiopterin + NADP+ <=> 7,8-Dihydrobiopterin + NADPH + H+ (R11765, EC 1.5.1.3). Catalysed by dihydrofolate reductase: folA.
Molybdoenzyme molybdenum cofactor => Guanylyl molybdenum cofactor. Molybdoenzyme molybdenum cofactor + GTP <=> Guanylyl molybdenum cofactor + Diphosphate (R11581, EC 2.7.7.77). Catalysed by molybdenum cofactor guanylyltransferase: mobA (IP581_00100).
Chorismate => 4-Amino-4-deoxychorismate. Chorismate + L-Glutamine <=> 4-Amino-4-deoxychorismate + L-Glutamate (R01716, EC 2.6.1.85). Catalysed by para-aminobenzoate synthetase component II: pabA (IP581_21390); para-aminobenzoate synthetase component I: pabB (IP581_13340).
4-Amino-4-deoxychorismate => 4-Aminobenzoate. 4-Amino-4-deoxychorismate <=> 4-Aminobenzoate + Pyruvate (R05553, EC 4.1.3.38). Catalysed by 4-amino-4-deoxychorismate lyase: pabC (IP581_08965).
THF-polyglutamate <=> THF-polyglutamate. ATP + THF-polyglutamate(n) + L-Glutamate <=> ADP + Orthophosphate + THF-polyglutamate(n+1) (R04241, EC 6.3.2.17). Catalysed by dihydrofolate synthase / folylpolyglutamate synthase: folC.

Name of this pathway: Folate biosynthesis - Kosakonia pseudosacchari
KEGG pathway kpse00790
Class: Metabolism > Metabolism of cofactors and vitamins

Modules complete in this genome
Tetrahydrofolate biosynthesis, GTP => THF (M00126)
Molybdenum cofactor biosynthesis, GTP => molybdenum cofactor (M00880)
PreQ1 biosynthesis, GTP => 7-Aminomethyl-7-deazaguanine (M00988)
